UTP and CTP dephosphorylation II

Organism: Arabidopsis lyrata
Source: AlyrataCyc enzyme list, placed on PMN pathways by enzyme name (computationally predicted pathway/genome database)

Reaction steps:
1. ATP + UTP + L-glutamine + H2O => 2 H+ + ADP + phosphate + CTP + L-glutamate (EC 6.3.4.2; CTPSYN-RXN)
   enzyme: CTP synthetase, encoded by AL6G48680, AL6G51050, AL7G33580, AL3G24340, AL4G30900, AL2G24370, AL2G24450, AL1G37700, AL1G45000
2. 2 H2O + CTP => 2 H+ + 2 phosphate + CMP (EC 3.6.1.5; RXN-12200)
   no enzyme is linked to this step in the database
3. 2 H2O + UTP => 2 H+ + 2 phosphate + UMP (EC 3.6.1.5; RXN-12199)
   no enzyme is linked to this step in the database

Genes (9): AL6G48680, AL6G51050, AL7G33580, AL3G24340, AL4G30900, AL2G24370, AL2G24450, AL1G37700, AL1G45000

Identifier: PWY-7177
Synonyms: pyrimidine nucleotides dephosphorylation
Pathway class: UTP and CTP Dephosphorylation
Evidence in the reference record: computational

Summary (from the reference record of this pathway):
The key enzyme of this pathway is apyrase (EC 3.6.1.5, apyrase). Apyrases are active against both di- and triphosphate nucleotides (NDPs and NTPs) and hydrolyze NTPs to nucleotide monophosphates (NMPs) in two distinct successive phosphate-releasing steps, with NDPs as intermediates. They are widely distributed in eukaryotic cells from yeast [PMID 10409709] to mammals [PMID 9556635], but similar enzymes have also been reported in bacteria [PMID 15576788]. They differ from ATPases, which specifically hydrolyze ATP, by hydrolyzing both ATP and ADP (although the relative rates of ATP and ADP hydrolysis differ depending on the species) [PMID 8611638]. Apyrases can be divided into ecto-apyrases, in which the catalytic domain is outside the cell [PMID 7721538], and endo-apyrases, with the catalytic site inside the cell [PMID 8611638]. Ecto-apyrases participate in neurotransmission, blood platelet aggregation, and pressure regulation. Endo-apyrases are involved in protein glycosylation and sugar level control and in regulation of membrane integrity. Apyrases are well studied in lower [PMID 8703025, 10409709, 12686557] and higher eukaryotes [PMID 9364474, 11985621, 15122917, 16752921], and less so in plants [PMID 8579614, 17434987]. They appear to be absent from bacteria and archaea. Apyrases are involved in many functions, and the pathway may be utilized in different capacities depending on specific cases. One case that has been studied involves protein and lipid glycosylation within the Golgi apparatus. NDP-sugars are synthesized in the cytosol and translocated into the Golgi lumen via specific membrane carriers. After transfer of sugar residues to proteins and lipids by galactosyltransferases, the resulting NDPs is likely hydrolyzed by the apyrases to NMPs. In this way, the NDPs, which are highly inhibitory to galactosyltransferases, do not accumulate in the lumen of the Golgi apparatus. The NMPs then exit the Golgi lumen by exchange with new cytosolic NDP-sugars via an anti-porter [PMID 9204706, 10409709].
